Purine nucleoside salvage in Beta vulgaris subsp. vulgaris

Class: Purine metabolism. Proteins placed by automatic annotation (unreviewed entries).

Other members. Genes: BVRB_020770 (A0A0J8B3U3)
